Tetrahydrofolate biosynthesis in Aspergillus indologenus CBS 114.80

Class: Cofactor biosynthesis. Proteins placed by automatic annotation (unreviewed entries).

Sub-pathway: 4-aminobenzoate from chorismate
Step 1 of 2: aminodeoxychorismate synthase (EC 2.6.1.85). Genes: BP00DRAFT_431297 (A0A2V5IA40)
  chorismate + L-glutamine = 4-amino-4-deoxychorismate + L-glutamate [RHEA:11672]

Sub-pathway: 7,8-dihydrofolate from 2-amino-4-hydroxy-6-hydroxymethyl-7,8-dihydropteridine diphosphate and 4-aminobenzoate
Step 1 of 2: dihydropteroate synthase (EC 2.5.1.15); 2-amino-4-hydroxy-6-hydroxymethyldihydropteridine diphosphokinase (EC 2.7.6.3); dihydroneopterin aldolase (EC 4.1.2.25). Genes: BP00DRAFT_423713 (A0A2V5IAU0)
  (7,8-dihydropterin-6-yl)methyl diphosphate + 4-aminobenzoate = 7,8-dihydropteroate + diphosphate [RHEA:19949]
  6-hydroxymethyl-7,8-dihydropterin + ATP = (7,8-dihydropterin-6-yl)methyl diphosphate + AMP + H(+) [RHEA:11412]
  7,8-dihydroneopterin = 6-hydroxymethyl-7,8-dihydropterin + glycolaldehyde [RHEA:10540]

Not placed at a step:
Other members. Genes: BP00DRAFT_421337 (A0A2V5IRZ6)
